Peptidoglycan biosynthesis in Tepidiphilus thermophilus

Class: Cell wall biogenesis. Proteins placed by automatic annotation (unreviewed entries).

Member: D-alanine--D-alanine ligase (EC 6.3.2.4). Genes: ddl (Ga0061068_101263, A0A0K6IPJ8)
  2 D-alanine + ATP = D-alanyl-D-alanine + ADP + phosphate + H(+) [RHEA:11224]
Member: UDP-N-acetylmuramate dehydrogenase (EC 1.3.1.98). Genes: murB (Ga0061068_10150, A0A0K6INN9)
  UDP-N-acetyl-alpha-D-muramate + NADP(+) = UDP-N-acetyl-3-O-(1-carboxyvinyl)-alpha-D-glucosamine + NADPH + H(+) [RHEA:12248]
Member: glutamate racemase (EC 5.1.1.3). Genes: murI (Ga0061068_105116, A0A0K6IVV8)
  L-glutamate = D-glutamate [RHEA:12813]
Member: UDP-N-acetylmuramoyl-L-alanine--D-glutamate ligase (EC 6.3.2.9). Genes: murD (Ga0061068_101259, A0A0K6IPJ1)
  UDP-N-acetyl-alpha-D-muramoyl-L-alanine + D-glutamate + ATP = UDP-N-acetyl-alpha-D-muramoyl-L-alanyl-D-glutamate + ADP + phosphate + H(+) [RHEA:16429]
Member: UDP-N-acetylglucosamine 1-carboxyvinyltransferase (EC 2.5.1.7). Genes: murA (Ga0061068_101168, A0A0K6IPH9)
  phosphoenolpyruvate + UDP-N-acetyl-alpha-D-glucosamine = UDP-N-acetyl-3-O-(1-carboxyvinyl)-alpha-D-glucosamine + phosphate [RHEA:18681]
Member: UDP-N-acetylmuramate--L-alanine ligase (EC 6.3.2.8). Genes: murC (Ga0061068_101262, A0A0K6IQ26)
  UDP-N-acetyl-alpha-D-muramate + L-alanine + ATP = UDP-N-acetyl-alpha-D-muramoyl-L-alanine + ADP + phosphate + H(+) [RHEA:23372]
Member: UDP-N-acetylmuramoyl-L-alanyl-D-glutamate--2,6-diaminopimelate ligase (EC 6.3.2.13). Genes: murE (Ga0061068_101256, A0A0K6IQ11)
  UDP-N-acetyl-alpha-D-muramoyl-L-alanyl-D-glutamate + meso-2,6-diaminopimelate + ATP = UDP-N-acetyl-alpha-D-muramoyl-L-alanyl-gamma-D-glutamyl-meso-2,6-diaminopimelate + ADP + phosphate + H(+) [RHEA:23676]
Member: peptidoglycan glycosyltransferase (EC 2.4.99.28). Genes: ftsW (Ga0061068_101260, A0A0K6IQ21), Ga0061068_102139 (A0A0K6IRP7), mrdB (Ga0061068_10476, A0A0K6IUR2)
  [GlcNAc-(1->4)-Mur2Ac(oyl-L-Ala-gamma-D-Glu-L-Lys-D-Ala-D-Ala)](n)-di-trans,octa-cis-undecaprenyl diphosphate + beta-D-GlcNAc-(1->4)-Mur2Ac(oyl-L-Ala-gamma-D-Glu-L-Lys-D-Ala-D-Ala)-di-trans,octa-cis-undecaprenyl diphosphate = [GlcNAc-(1->4)-Mur2Ac(oyl-L-Ala-gamma-D-Glu-L-Lys-D-Ala-D-Ala)](n+1)-di-trans,octa-cis-undecaprenyl diphosphate + di-trans,octa-cis-undecaprenyl diphosphate + H(+) [RHEA:23708]
Member: UDP-N-acetylmuramoyl-tripeptide--D-alanyl-D-alanine ligase (EC 6.3.2.10). Genes: murF (Ga0061068_101257, A0A0K6IPI6)
  D-alanyl-D-alanine + UDP-N-acetyl-alpha-D-muramoyl-L-alanyl-gamma-D-glutamyl-meso-2,6-diaminopimelate + ATP = UDP-N-acetyl-alpha-D-muramoyl-L-alanyl-gamma-D-glutamyl-meso-2,6-diaminopimeloyl-D-alanyl-D-alanine + ADP + phosphate + H(+) [RHEA:28374]
Member: phospho-N-acetylmuramoyl-pentapeptide-transferase (EC 2.7.8.13). Genes: mraY (Ga0061068_101258, A0A0K6IQ16)
  UDP-N-acetyl-alpha-D-muramoyl-L-alanyl-gamma-D-glutamyl-meso-2,6-diaminopimeloyl-D-alanyl-D-alanine + di-trans,octa-cis-undecaprenyl phosphate = di-trans,octa-cis-undecaprenyl diphospho-N-acetyl-alpha-D-muramoyl-L-alanyl-D-glutamyl-meso-2,6-diaminopimeloyl-D-alanyl-D-alanine + UMP [RHEA:28386]
Member: undecaprenyldiphospho-muramoylpentapeptide beta-N-acetylglucosaminyltransferase (EC 2.4.1.227). Genes: murG (Ga0061068_101261, A0A0K6IQ53)
  di-trans,octa-cis-undecaprenyl diphospho-N-acetyl-alpha-D-muramoyl-L-alanyl-D-glutamyl-meso-2,6-diaminopimeloyl-D-alanyl-D-alanine + UDP-N-acetyl-alpha-D-glucosamine = di-trans,octa-cis-undecaprenyl diphospho-[N-acetyl-alpha-D-glucosaminyl-(1->4)]-N-acetyl-alpha-D-muramoyl-L-alanyl-D-glutamyl-meso-2,6-diaminopimeloyl-D-alanyl-D-alanine + UDP + H(+) [RHEA:31227]
Other members. Genes: ftsI (Ga0061068_101255, A0A0K6IPI1), Ga0061068_10474 (A0A0K6IU21), murJ (Ga0061068_105145, A0A0K6IVU5), Ga0061068_1129 (A0A0K6IXH4)
